Organism: Beauveria brongniartii RCEF 3172. Proteins placed by automatic annotation (unreviewed entries).

Member: pyridoxal 5'-phosphate synthase (glutamine hydrolyzing) (EC 4.3.3.6). Genes: BBO_00637 (A0A167L8Z7)
  aldehydo-D-ribose 5-phosphate + D-glyceraldehyde 3-phosphate + L-glutamine = pyridoxal 5'-phosphate + L-glutamate + phosphate + 3 H2O + H(+) [RHEA:31507]

Pathway: pyridoxal 5'-phosphate biosynthesis (cofactor biosynthesis) in Beauveria brongniartii RCEF 3172.
